LPS lipid A biosynthesis in Trichococcus shcherbakoviae subsp. psychrophilus

Class: Bacterial outer membrane biogenesis. Proteins placed by automatic annotation (unreviewed entries).

Member: UDP-N-acetylglucosamine diphosphorylase (EC 2.7.7.23); glucosamine-1-phosphate N-acetyltransferase (EC 2.3.1.157). Genes: glmU (FHK04_02690, A0A5C5EBF9)
  N-acetyl-alpha-D-glucosamine 1-phosphate + UTP + H(+) = UDP-N-acetyl-alpha-D-glucosamine + diphosphate [RHEA:13509]
  alpha-D-glucosamine 1-phosphate + acetyl-CoA = N-acetyl-alpha-D-glucosamine 1-phosphate + CoA + H(+) [RHEA:13725]
